Propanoate metabolism in Ruminococcus flavefaciens FD 1
Subsystem of AGORA2 Ruminococcus flavefaciens FD 1, a genome-scale metabolic model of Ruminococcus flavefaciens FD 1, version 2.01. It holds 8 reactions and 16 genes.

reaction | equation | compartment | EC | gene rule | PMID
2HBO: 2-Hydroxybutyrate:NAD+ Oxidoreductase | 2-Hydroxybutyrate + Nicotinamide adenine dinucleotide <-> 2-Oxobutanoate + proton + Nicotinamide adenine dinucleotide - reduced | cytosol | 1.1.1.27 | g.2724.peg.2265 | -
OBTFL: 2-Oxobutanoate formate lyase | 2-Oxobutanoate + Coenzyme A -> Formate + Propanoyl-CoA | cytosol | 2.3.1.54 | g.2724.peg.1099 or g.2724.peg.1866 | -
PTA2: Phosphate acetyltransferase | hydrogenphosphate + Propanoyl-CoA -> Coenzyme A + Propanoyl phosphate | cytosol | 2.3.1.8 | g.2724.peg.1058 | -
PPAKr: Propionate kinase | ADP + Propanoyl phosphate <-> ATP + Propionate | cytosol | 2.7.2.1 | g.2724.peg.3031 | -
PYRCT: S 2 Methyl 3 oxopropanoyl CoA pyruvate carboxyltransferase | (S)-methylmalonyl-CoA(5-) + Pyruvate <-> Oxaloacetate + Propanoyl-CoA | cytosol | - | g.2724.peg.595 | -
MALCOAPYRCT: Malonyl CoA pyruvate carboxytransferase | Malonyl-CoA + Pyruvate <-> Acetyl-CoA + Oxaloacetate | cytosol | - | g.2724.peg.595 | -
AACOAT: Acetoacetyl Coenzyme A:Acetate Coa-Transferase | Acetoacetate + ATP + Coenzyme A -> Acetoacetyl-CoA + AMP + Diphosphate | cytosol | 6.2.1.16 | g.2724.peg.1878 or g.2724.peg.351 or g.2724.peg.3925 or g.2724.peg.780 or g.2724.peg.1175 or g.2724.peg.1912 or g.2724.peg.552 or g.2724.peg.1060 or g.2724.peg.1176 | -
MMSAD5: 3-Oxopropanoate:NADP+ oxidoreductase (decarboxylating, CoA-acetylating) | Coenzyme A + 3-oxopropanoate + Nicotinamide adenine dinucleotide phosphate <-> proton + Malonyl-CoA + Nicotinamide adenine dinucleotide phosphate - reduced | cytosol | - | g.2724.peg.2734 | -

Genes: g.2724.peg.2265, g.2724.peg.1878, g.2724.peg.351, g.2724.peg.3925, g.2724.peg.780, g.2724.peg.1175, g.2724.peg.1912, g.2724.peg.552, g.2724.peg.1060, g.2724.peg.1176, g.2724.peg.595, g.2724.peg.2734, g.2724.peg.1099, g.2724.peg.1866, g.2724.peg.3031, g.2724.peg.1058